Organism: Petunia axillaris
Source: MapMan bin assignment (PLAZA 5.0)

Genes assigned to this bin (1):
- Peaxi162Scf00382g00218

MapMan bin: Phytohormone action > gibberellin > transport > multi-functional transporter (NPF3.1)
Identifier: 11.6.4.1
Parent bin: Phytohormone action > gibberellin > transport
